DTTP biosynthesis in Vibrio ezurae NBRC 102218

Class: Pyrimidine metabolism. Proteins placed by automatic annotation (unreviewed entries).

Member: thymidylate synthase (EC 2.1.1.45). Genes: thyA (VEZ01S_52_00280, U3B5F6)
  dUMP + (6R)-5,10-methylene-5,6,7,8-tetrahydrofolate = 7,8-dihydrofolate + dTMP [RHEA:12104]
